EMBL GEMs Methylocystis bryophila S285: Alanine and Aspartate Metabolism
Organism: Methylocystis bryophila S285
5 reactions and 8 genes.
The model file names no subsystems; reactions are grouped by the subsystem or pathway that their identifiers have in BiGG, VMH, KEGG or MetaCyc, so a group may be only a fragment of its pathway.

1. Alanine racemase, EC 5.1.1.1
   L-Alanine <=> D-Alanine  (cytosol)
   Genes: WP_085773548.1

2. L-alanine transaminase, EC 2.6.1.2
   2-Oxoglutarate + L-Alanine <=> L-Glutamate + Pyruvate  (cytosol)
   Genes: WP_085773239.1

3. Aspartate transaminase, EC 2.6.1.1
   2-Oxoglutarate + L-Aspartate <=> L-Glutamate + Oxaloacetate  (cytosol)
   Genes: WP_085771040.1 or WP_085772938.1 or WP_085773856.1

4. Asparagine synthase (glutamine-hydrolysing), EC 6.3.5.4
   L-Aspartate + ATP + L-Glutamine + H2O => AMP + L-Asparagine + L-Glutamate + H+ + Diphosphate  (cytosol)
   Genes: WP_085769993.1 or WP_085770861.1

5. L-aspartate oxidase, EC 1.4.3.2
   L-Aspartate + H2O + O2 => Hydrogen peroxide + Ammonium + Oxaloacetate  (cytosol)
   Genes: WP_085772878.1

Genes: WP_085773548.1, WP_085773239.1, WP_085769993.1, WP_085770861.1, WP_085772878.1, WP_085771040.1, WP_085772938.1, WP_085773856.1